Organism: Nycticryphes semicollaris. Proteins placed by automatic annotation (unreviewed entries).

Sub-pathway: L-glutamate from L-proline
Step 2 of 2: L-glutamate gamma-semialdehyde dehydrogenase (EC 1.2.1.88). Genes: Aldh4a1 (NYCSEM_R07144, A0A7L1H5E1)
  L-glutamate 5-semialdehyde + NAD(+) + H2O = L-glutamate + NADH + 2 H(+) [RHEA:30235]

Pathway: L-proline degradation into L-glutamate (amino-acid degradation) in Nycticryphes semicollaris.
